Pathway: Novobiocin biosynthesis - Pseudodesulfovibrio methanolicus
KEGG pathway pmen00401
Organism: Pseudodesulfovibrio methanolicus (Prokaryotes > Bacteria > Thermodesulfobacteriota > Pseudodesulfovibrio)
The steps and any description are KEGG's general ones. This genome's genes are matched to them by orthology.
Only part of this genome's gene assignments is listed here.
Class: Metabolism > Biosynthesis of other secondary metabolites

Reactions
  L-Tyrosine <=> 3-(4-Hydroxyphenyl)pyruvate. L-Tyrosine + 2-Oxoglutarate <=> 3-(4-Hydroxyphenyl)pyruvate + L-Glutamate (R00734, EC 2.6.1.9). Catalysed by histidinol-phosphate aminotransferase: hisC (V8V93_01035).
